MapMan bin: Phytohormone action > signalling peptides > NCRP (non-cysteine-rich-peptide) category > CLE-TDIF-peptide activity > TDIF-precursor polypeptide
Species: Aquilegia oxysepala
Database: MapMan bin assignment (PLAZA 5.0)
Identifier: 11.10.1.9.1
Parent bin: Phytohormone action > signalling peptides > NCRP (non-cysteine-rich-peptide) category > CLE-TDIF-peptide activity

Genes assigned to this bin (3):
- Aqoxy5G00069
- Aqoxy6G00456
- Aqoxy1G01378
